Glycolysis / Gluconeogenesis - Okibacterium fritillariae MBRM-U4
KEGG pathway ofr00010
Organism: Okibacterium fritillariae MBRM-U4
Genes are placed on KEGG's reference pathway by orthology. The organism may not use every step.
Only part of this genome's gene assignments is listed here.
Class: Metabolism > Carbohydrate metabolism

[Reactions]
- Phosphoenolpyruvate => Pyruvate. ATP + Pyruvate <=> ADP + Phosphoenolpyruvate (R00200, EC 2.7.1.40). Catalysed by pyruvate kinase: pyk (ACUWEX_07885).
- D-Glucose 1-phosphate <=> alpha-D-Glucose 6-phosphate (R00959, EC 5.4.2.2). Catalysed by phosphoglucomutase: pgm (ACUWEX_03325).
